# Amino acid metabolism > degradation > branched-chain amino acid

Organism: Galdieria sulphuraria
Source: MapMan bin assignment (Mercator4 X4, Ensembl Plants 39)

Amino acid metabolism > degradation > branched-chain amino acid > BCAT branched-chain aminotransferase (2):
- Gasu_03710 (branched-chain amino acid aminotransferase)
- Gasu_09410 (branched-chain amino acid aminotransferase)

Amino acid metabolism > degradation > branched-chain amino acid > branched-chain alpha-keto acid dehydrogenase complex (3):
Gasu_15110, Gasu_28740, Gasu_28890

Amino acid metabolism > degradation > branched-chain amino acid > isovaleryl-CoA-dehydrogenase (1):
- Gasu_38940 (isovaleryl-CoA dehydrogenase)

Amino acid metabolism > degradation > branched-chain amino acid > leucine (5):
- Gasu_53470 (propionyl-CoA carboxylase beta chain)
- Gasu_12770 (enoyl-CoA hydratase)
- Gasu_53890 (3-methylcrotonyl-CoA carboxylase beta subunit)
- Gasu_24810 (3-methylcrotonoyl-CoA carboxylase alpha subunit)
- Gasu_53620 (hydroxymethylglutaryl-CoA lyase)

Amino acid metabolism > degradation > branched-chain amino acid > valine (3):
- Gasu_33510 (methylmalonate-semialdehyde dehydrogenase)
- Gasu_04910 (3-hydroxyisobutyrate dehydrogenase)
- Gasu_32870 (methylmalonate-semialdehyde dehydrogenase)

Amino acid metabolism > degradation > branched-chain amino acid > isoleucine (1):
Gasu_04910

Amino acid metabolism > degradation > branched-chain amino acid > acyl-CoA dehydrogenase oxidation (3):
- Gasu_06820 (electron transfer flavoprotein beta subunit)
- Gasu_24520 (electron transfer flavoprotein alpha subunit)
- Gasu_61180 (electron-transferring-flavoprotein dehydrogenase)

Identifier: 4.2.7
Parent bin: Amino acid metabolism > degradation
Child terms with annotated genes: Amino acid metabolism > degradation > branched-chain amino acid > BCAT branched-chain aminotransferase (2); Amino acid metabolism > degradation > branched-chain amino acid > branched-chain alpha-keto acid dehydrogenase complex (3); Amino acid metabolism > degradation > branched-chain amino acid > isovaleryl-CoA-dehydrogenase (1); Amino acid metabolism > degradation > branched-chain amino acid > leucine (5); Amino acid metabolism > degradation > branched-chain amino acid > valine (3); Amino acid metabolism > degradation > branched-chain amino acid > isoleucine (1); Amino acid metabolism > degradation > branched-chain amino acid > acyl-CoA dehydrogenase oxidation (3)
